Organism: Chromochloris zofingiensis
Source: CzofingiensisCyc enzyme list, placed on PMN pathways by enzyme name (computationally predicted pathway/genome database)

Reactions in order:
1. L-cysteinylglycine + H2O => L-cysteine + glycine (EC 3.4.13.18)
   no enzyme is linked to this step in the database
   follows step 5
2. 5-oxo-L-proline + 2 H2O + ATP => H+ + L-glutamate + phosphate + ADP (EC 3.5.2.9)
   enzyme: 5-oxoprolinase, encoded by Cz04g06210, Cz04g06220, Cz04g06230
   follows step 6
3. L-glutamate + L-cysteine + ATP => γ-L-glutamyl-L-cysteine + ADP + phosphate + H+ (EC 6.3.2.2)
   no enzyme is linked to this step in the database
4. glycine + γ-L-glutamyl-L-cysteine + ATP => glutathione + ADP + phosphate + H+ (EC 6.3.2.3)
   enzyme: glutathione synthetase, encoded by Cz15g21040
5. glutathione + a proteinogenic amino acid => an α-(γ-L-glutamyl)-L-amino acid + L-cysteinylglycine (EC 2.3.2.2)
   enzyme: gamma-glutamyltranspeptidase, encoded by Cz08g14110, Cz09g06160, Cz10g09240, Cz11g04020
6. an α-(γ-L-glutamyl)-L-amino acid => an L-amino acid + 5-oxo-L-proline (EC 4.3.2.9)
   no enzyme is linked to this step in the database

Genes (8): Cz04g06210, Cz04g06220, Cz04g06230, Cz15g21040, Cz08g14110, Cz09g06160, Cz10g09240, Cz11g04020

The pathway described above is: γ-glutamyl cycle

Identifier: PWY-4041
Synonyms: glutathione metabolism
Pathway class: Reductant Biosynthesis
Sub-pathways: glutathione biosynthesis
Evidence in the reference record: computational

Summary (from the reference record of this pathway):
General background: The γ-glutamyl cycle has long been regarded as a glutathione-dependent amino acid transport system across membranes into cells such as L-cysteine, L-methionine, and L-glutamine [PMID 5274454]. Others have considered the cycle as a producer of extracellular signals, i.e. gamma-glutamyl amino acids, that are converted, for example to 5-oxoproline, which activates uptake and/or metabolism of amino acids [PMID 2575355]. In either case it has been demonstrated that the γ-glutamyl cycle links the intracellular glutathione biosynthesis and the consumption of glutathione, which represents the major thiol and reductant in eukaryotic organisms. About the pathway: The first step in the cycle comprises the formation of γ-glutamyl amino acids by cleaving the γ-peptide bond between glutamate and cysteine. The enzyme(s), i.e. γ-glutamyltransferase (GGT - syn. γ-glutamyl transpeptidase, EC 2.3.2.2) has been identified and partially characterized in Arabidopsis thaliana. It has been shown that the two identified genes encoding GGT are differentially expressed indicating variant functions in special tissues [PMID 17316175]. The following steps catalyzed by γ-glutamylcyclotransferase and 5-oxoprolinase producing 5-oxoproline and L-glutamate, respectively. Those enzymes have not yet been characterized in Arabidopsis, but have been shown to be present in plants [PMID 9601076] [PMID 7445678] [PMID 16660609] [PMID 11302195]. The final steps to close the cycle are carried out by glutamate-cysteine ligase and glutathione-synthase. The formation of the amide linkage between cycsteine and glutamate is catalyzed by the glutamate-cysteine ligase; the reaction has been regarded as rate-limiting step in the formation of glutathione and was characterized in Arabidopsis thaliana [PMID 1112810] [PMID 7937837]. Glutathione synthetase is a physiological dimer and catalyzes the ATP-dependent conversion of L-γ-glutamylcysteine to glutathione. The enzyme has been found and characterized in Arabidopsis confirming its molecular function by recombinant expressed protein and functional complementation of glutathione synthase deficient heterologous organisms [PMID 8612643] [PMID 8914526] [PMID 15302873].
